AGORA2 Raoultella ornithinolytica 2 156 04 S1 C1: Thiamine metabolism
Organism: Raoultella ornithinolytica 2 156 04 S1 C1
9 reactions and 9 genes.

1. 4-amino-5-hydroxymethyl-2-methylpyrimidine synthetase (AHMMPS)
   5-amino-1-(5-phospho-D-ribosyl)imidazole + Water => 4-Amino-5-hydroxymethyl-2-methylpyrimidine + glycolaldehyde + 0.5 O2 + hydrogenphosphate  (cytosol)
   Genes: AB00_RS01540

2. hydroxymethylpyrimidine kinase (ATP) (HMPK1), EC 2.7.1.49
   4-Amino-5-hydroxymethyl-2-methylpyrimidine + ATP => 4-Amino-2-methyl-5-phosphomethylpyrimidine + ADP + proton  (cytosol)
   Genes: AB00_RS10340

3. phosphomethylpyrimidine kinase (PMPK), EC 2.7.4.7
   4-Amino-2-methyl-5-phosphomethylpyrimidine + ATP => 2-Methyl-4-amino-5-hydroxymethylpyrimidine diphosphate + ADP  (cytosol)
   Genes: AB00_RS10340

4. thiamine-phosphate diphosphorylase (TMPPP), EC 2.5.1.3
   2-Methyl-4-amino-5-hydroxymethylpyrimidine diphosphate + 4-Methyl-5-(2-phosphoethyl)-thiazole + proton => Diphosphate + Thiamin monophosphate  (cytosol)
   Genes: AB00_RS01545

5. thiamine-phosphate kinase (TMPK), EC 2.7.4.16
   ATP + Thiamin monophosphate => ADP + Thiamine diphosphate  (cytosol)
   Genes: AB00_RS21605

6. 4-amino-2-methyl-5-phosphomethylpyrimidine synthetase (AMPMS2)
   5-amino-1-(5-phospho-D-ribosyl)imidazole + Water + Nicotinamide adenine dinucleotide => 4-Amino-2-methyl-5-phosphomethylpyrimidine + 2 Formate + 3 proton + Nicotinamide adenine dinucleotide - reduced  (cytosol)

7. hydroxyethylthiazole kinase (HETZK), EC 2.7.1.50
   4-Methyl-5-(2-hydroxyethyl)-thiazole + ATP => 4-Methyl-5-(2-phosphoethyl)-thiazole + ADP + proton  (cytosol)
   Genes: AB00_RS10335

8. thiazole phosphate synthesis (THZPSN)
   ATP + L-cysteine + 1-deoxy-D-xylulose 5-phosphate + L-tyrosine => 4-Hydroxy-benzyl alcohol + 4-Methyl-5-(2-phosphoethyl)-thiazole + L-alanine + AMP + Carbon dioxide + Water + proton + Diphosphate  (cytosol)
   Genes: AB00_RS01560 and AB00_RS01550 and unknown genes and AB00_RS01555

9. thiamine kinase (TMK), EC 2.7.1.89
   ATP + Thiamin => ADP + proton + Thiamin monophosphate  (cytosol)
   Genes: AB00_RS16900